Organism: Halosolutus gelatinilyticus SQT-29-1, genome GCF_023028105.1 (Euryarchaeota); 7 of 7 orthologous groups of one pathway present.

- SsuD, Pyrimidine monooxygenase RutA (COG2141; EC 1.14.99.46): MUH00_RS01935 (WP_247002091.1, 334 aa), MUH00_RS06020 (WP_247003028.1, 335 aa), MUH00_RS10080 (WP_246998070.1, 327 aa), MUH00_RS10380 (WP_246998188.1, 335 aa), MUH00_RS10590 (WP_246998290.1, 343 aa), MUH00_RS14150 (WP_246999616.1, 318 aa), MUH00_RS16895 (WP_247000587.1, 334 aa), MUH00_RS17535 (WP_247004004.1, 335 aa), MUH00_RS19945 (WP_247004578.1, 326 aa), MUH00_RS21230 (WP_247004272.1, 359 aa), MUH00_RS21360 (WP_247004314.1, 332 aa)
  (1) uracil + FMNH2 + NADH + O2 = (Z)-3-ureidoacrylate + FMN + NAD(+) + H2O + H(+). (2) thymine + FMNH2 + NADH + O2 = (Z)-2-methylureidoacrylate + FMN + NAD(+) + H2O + H(+)
- PncA, Ureidoacrylate amidohydrolase (COG1335; EC 3.5.1.110): MUH00_RS04195 (WP_247004075.1, 197 aa), MUH00_RS09265 (WP_247003938.1, 191 aa)
  (1) (Z)-3-ureidoacrylate + H2O + H(+) = (Z)-3-aminoacrylate + NH4(+) + CO2. (2) (Z)-2-methylureidoacrylate + H2O + H(+) = (Z)-2-methylaminoacrylate + NH4(+) + CO2
- RidA, Enamine deaminase RidA (COG0251; EC 3.5.99.10): MUH00_RS02365 (WP_247002171.1, 130 aa), MUH00_RS02745 (WP_247002245.1, 128 aa), MUH00_RS04550 (WP_247002580.1, 126 aa), MUH00_RS19890 (WP_247004560.1, 125 aa), MUH00_RS21435 (WP_247004737.1, 126 aa)
  (1) 2-iminobutanoate + H2O = 2-oxobutanoate + NH4(+). (2) 2-iminopropanoate + H2O = pyruvate + NH4(+)
- NfnB, Malonic semialdehyde reductase (COG0778; EC 1.1.1.298): MUH00_RS01645 (WP_247002028.1, 206 aa)
  3-hydroxypropanoate + NADP(+) = 3-oxopropanoate + NADPH + H(+)
- YdfG, 3-hydroxy acid dehydrogenase (COG4221; 1.1.1.298;EC 1.1.1.381): MUH00_RS05720 (WP_247002914.1, 248 aa), MUH00_RS22860 (WP_256464784.1, 123 aa)
  3-hydroxypropanoate + NADP(+) = 3-oxopropanoate + NADPH + H(+); L-allo-threonine + NADP(+) = aminoacetone + CO2 + NADPH
- RutF, NADH-flavin reductase (COG1853; EC 1.5.1.42): MUH00_RS19805 (WP_247004533.1, 172 aa)
  FMNH2 + NAD(+) = FMN + NADH + 2 H(+)
- UraA, Xanthine/uracil permease (COG2233): MUH00_RS14960 (WP_246999897.1, 529 aa), MUH00_RS17720 (WP_247000859.1, 473 aa)

Pathway or system: Pyrimidine degradation.
